7-cyano-7-deazaguanine biosynthesis in Larkinella knui

Class: Purine metabolism. Proteins placed by automatic annotation (unreviewed entries).

Member: 6-carboxytetrahydropterin synthase (EC 4.1.2.50). Genes: EHT87_03560 (A0A3P1CVN0), EHT87_05965 (A0A3P1CY73)
  7,8-dihydroneopterin 3'-triphosphate + H2O = 6-carboxy-5,6,7,8-tetrahydropterin + triphosphate + acetaldehyde + 2 H(+) [RHEA:27966]
Member: 7-carboxy-7-deazaguanine synthase (EC 4.3.99.3). Genes: queE (EHT87_04710, A0A3P1CYJ5)
  6-carboxy-5,6,7,8-tetrahydropterin + H(+) = 7-carboxy-7-carbaguanine + NH4(+) [RHEA:27974]
